Organism: Pseudomonas corrugata. Proteins placed by automatic annotation (unreviewed entries).

Other members. Genes: opgD (ALQ77_04961, A0A3M3E6E1), opgH (ALQ77_02424, A0A3M3EIB9), opgG (ALQ77_02423, A0A3M3EIX6), ALQ77_04056 (A0A3M3ETR6)

Pathway: osmoregulated periplasmic glucan (OPG) biosynthesis (glycan metabolism) in Pseudomonas corrugata.
